Gut microbiome atlas model msp_0460: Arginine and proline metabolism
Organism: unclassified Bacteroides (metagenomic species pangenome msp_0460)
19 reactions.
The model file names no subsystems; reactions are grouped by the subsystem or pathway that their identifiers have in BiGG, VMH, KEGG or MetaCyc, so a group may be only a fragment of its pathway.

reaction | equation | compartment | EC | gene rule | PMID
rxn00469: N2-Acetyl-L-ornithine amidohydrolase | H2O + N-Acetylornithine → Acetate + Ornithine | cytosol | 3.5.1.14, 3.5.1.16 | - | -
rxn00467: L-Ornithine:2-oxo-acid aminotransferase | 2-Oxoglutarate + Ornithine ⇌ L-Glutamate + L-Glutamate5-semialdehyde | cytosol | 2.6.1.13 | - | -
rxn00179: ATP:L-glutamate 5-phosphotransferase | ATP + L-Glutamate + H+ ⇌ ADP + L-Glutamyl 5-phosphate | cytosol | 2.7.2.11 | - | -
rxn02373: L-Glutamate-5-semialdehyde:NADP+ 5-oxidoreductase (phosphorylationg) | NADP + Phosphate + L-Glutamate5-semialdehyde ⇌ NADPH + L-Glutamyl 5-phosphate | cytosol | 1.2.1.41 | - | -
rxn00183: L-Glutamate 5-semialdehyde:NAD+ oxidoreductase | H2O + NAD + L-Glutamate5-semialdehyde → NADH + L-Glutamate + 2 H+ | cytosol | 1.5.1.12 | - | -
rxn00470: L-Ornithine carboxy-lyase | Ornithine + H+ → CO2 + Putrescine | cytosol | 4.1.1.17 | - | -
rxn00855: Acetyl-CoA:alkane-alpha,omega-diamine N-acetyltransferase | Acetyl-CoA + Putrescine → CoA + H+ + N-Acetylputrescine | cytosol | 2.3.1.57 | - | -
rxn01019: Carbamoyl-phosphate:L-ornithine carbamoyltransferase | Ornithine + Carbamoylphosphate → Phosphate + 2 H+ + Citrulline | cytosol | 2.1.3.3 | - | -
rxn01029: Agmatine iminohydrolase | H2O + Agmatine → NH3 + N-Carbamoylputrescine | cytosol | 3.5.3.12 | - | -
rxn00853: N-Carbamoylputrescine amidohydrolase | H2O + 2 H+ + N-Carbamoylputrescine → CO2 + NH3 + Putrescine | cytosol | 3.5.1.53 | - | -
rxn02071: D-Proline:oxygen oxidoreductase (deaminating) | O2 + D-Proline → H2O2 + 1-Pyrroline-2-carboxylate | cytosol | 1.4.3.3 | - | -
rxn02275: 4-Guanidinobutanamide amidohydrolase | H2O + 4-Guanidinobutanamide → NH3 + 4-Guanidinobutanoate | cytosol | 3.5.1.4 | - | -
rxn02946: cis-4-Hydroxy-D-proline:oxygen oxidoreductase (deaminating) | O2 + cis-4-Hydroxy-D-proline → H2O2 + 1-Pyrroline-4-hydroxy-2-carboxylate | cytosol | 1.4.3.3 | - | -
rxn03424: L-erythro-4-Hydroxyglutamate:NAD+ oxidoreductase | H2O + NAD + L-4-Hydroxyglutamatesemialdehyde → NADH + 2 H+ + 4-Hydroxy-L-glutamate | cytosol | 1.5.1.12, 1.5.99.8 | - | -
rxn03071: L-1-Pyrroline-3-hydroxy-5-carboxylate:NAD+ oxidoreductase | NADH + H+ + 4-Hydroxy-L-glutamate → 2 H2O + NAD + 3-Hydroxy-L-1-pyrroline-5-carboxylate | cytosol | 1.5.1.12 | - | -
rxn03072: L-1-Pyrroline-3-hydroxy-5-carboxylate:NADP+ oxidoreductase | NADPH + H+ + 4-Hydroxy-L-glutamate → 2 H2O + NADP + 3-Hydroxy-L-1-pyrroline-5-carboxylate | cytosol | 1.5.1.12 | - | -
rxn05124 | H2O + O2 + gamma-L-Glutamylputrescine → NH3 + H2O2 + gamma-glutamyl-gamma-butyraldehyde | cytosol | 1.4.3.- | - | -
rxn11731: L-arginine:pyruvate aminotransferase | Pyruvate + L-Arginine ⇌ L-Alanine + 2-Oxo-5-guanidinopentanoate | cytosol | 2.6.1.84 | - | -
rxn14372: carbamoyl-phosphate:N2-succinyl-L-ornithine carbamoyltransferase | Carbamoylphosphate + N2-Succinyl-L-ornithine ⇌ Phosphate + N-Succinyl-L-citrulline | cytosol | 2.1.3.11 | - | -